A KEGG organism pathway
Organism: Sturnira hondurensis (Eukaryotes > Animals > Mammals > Chiroptera)
Genes are placed on KEGG's reference pathway by orthology. The organism may not use every step.

## Interactions and regulation (reference wiring, genes placed by orthology)
* APOC2 activates LPL.
* ABCA1 binds APOA1.
* APOA1 activates LCAT.
* APOC1 activates LCAT.
* APOH activates LPL.
* ANGPTL3/ANGPTL4 inhibits LPL.
* APOA1 binds ABCA1.
* APOB binds SORT1.
* APOE binds LRP1/LRP2.
* LRPAP1 inhibits LRP1/LRP2.
* NPC1 binds OSBPL5.
* VDAC1/VDAC2/VDAC3 binds TSPO/TSPO2.
* TSPO/TSPO2 binds VDAC1/VDAC2/VDAC3.
* VDAC1/VDAC2/VDAC3 binds STAR.
* SORT1 binds APOB.

## Genes
* CYP27A1 (118975441): cholestanetriol 26-monooxygenase [K00488; EC 1.14.15.15]
* CYP7A1 (118974982): cholesterol 7alpha-monooxygenase [K00489; EC 1.14.14.23]
* SOAT1 (118979108): sterol O-acyltransferase [K00637; EC 2.3.1.26]
* LCAT (118983836): lecithin-cholesterol acyltransferase [K00650; EC 2.3.1.43]
* LIPA (118987958): lysosomal acid lipase/cholesteryl ester hydrolase [K01052; EC 3.1.1.13]
* LPL (118975028): lipoprotein lipase isoform X1 [K01059; EC 3.1.1.34]
* APOE (118995266): apolipoprotein E [K04524]
* LRP1 (118975856): low-density lipoprotein receptor-related protein 1 (alpha-2-macroglobulin receptor) [K04550]
* ABCA1 (118979609): phospholipid-transporting ATPase ABCA1 isoform X1 [K05641]
* ABCB11 (118985738): bile salt export pump isoform X1 [K05664]
* ABCG5 (119001276): ATP-binding cassette sub-family G member 5 [K05683]
* ABCG8 (119001275): ATP-binding cassette sub-family G member 8 [K05684]
* TSPO (118974934): translocator protein [K05770]
* TSPO2 (118993502): translocator protein 2 [K05770]
* VDAC1 (118990086): voltage-dependent anion channel protein 1 [K05862]
* LRP2 (118985736): low density lipoprotein-related protein 2 [K06233]
* CD36 (119000991): platelet glycoprotein 4 [K06259]
* APOA1 (119000582): apolipoprotein A-I [K08757]
* APOA2 (118979101): apolipoprotein A-II isoform X1 [K08758]
* APOA4 (119000561): apolipoprotein A-IV [K08760]
* PLTP (118985544): phospholipid transfer protein [K08761]
* ANGPTL4 (118994059): angiopoietin-related protein 4 isoform X1 [K08767]
* MYLIP (118981158): E3 ubiquitin-protein ligase MYLIP isoform X1 [K10637; EC 2.3.2.27]
* VAPB (118996535): vesicle-associated membrane protein-associated protein B [K10707]
* NPC1 (118977165): NPC intracellular cholesterol transporter 1 [K12385]
* SORT1 (118990040): sortilin [K12388]
* LDLRAP1 (118977752): low density lipoprotein receptor adapter protein 1 [K12474]
* NPC2 (118976779): NPC intracellular cholesterol transporter 2 isoform X1 [K13443]
* SCARB1 (118991006): scavenger receptor class B member 1 isoform X1 [K13885]
* NCEH1 (118987391): neutral cholesterol ester hydrolase 1 [K14349; EC 3.1.1.-]
* APOB (118979438): apolipoprotein B-100 [K14462]
* VDAC2 (118993509): voltage-dependent anion channel protein 2 [K15040]
* VDAC3 (118993210): voltage-dependent anion channel protein 3 [K15041]
* STAR (118993171): steroidogenic acute regulatory protein, mitochondrial [K16931]
* APOH (119003632): beta-2-glycoprotein 1 [K17305]
* OSBPL5 (118998405): oxysterol-binding protein-related protein 5 isoform X1 [K20464]
* LIPC (118992482): hepatic triacylglycerol lipase [K22283; EC 3.1.1.3]
* LIPG (118978580): endothelial lipase [K22284; EC 3.1.1.3]
* APOC1 (118995290): apolipoprotein C-I [K22286]
* APOC2 (118995313): apolipoprotein C-II [K22287]
* ANGPTL3 (118985224): angiopoietin-like 3 [K22288]
* LRPAP1 (118987420): alpha-2-macroglobulin receptor-associated protein [K22290]

The pathway described above: Cholesterol metabolism - Sturnira hondurensis
KEGG pathway shon04979
Class: Organismal Systems > Digestive system

Cholesterol is an essential component of mammalian cell membranes as well as a precursor of bile acids, vitamin D and steroid hormones. Cholesterol homeostasis in humans is regulated by well-balanced mechanisms of intestinal uptake, endogenous synthesis, transport in lipoprotein particles, and biliary excretion. Its abnormal metabolism can lead to increased risk for various endocrine disorders and cardiovascular diseases.
